Organism: Chenopodium quinoa
Source: MapMan bin assignment (PLAZA 5.0)

Genes assigned to this bin (2):
- LOC110699369 (40S ribosomal protein S21-like)
- AUR62012333

MapMan bin: Protein biosynthesis > ribosome biogenesis > small ribosomal subunit (SSU) > SSU proteome > component RPS21
Identifier: 17.1.3.1.23
Parent bin: Protein biosynthesis > ribosome biogenesis > small ribosomal subunit (SSU) > SSU proteome
